Pathway: beta-Lactam resistance - Thermodesulfomicrobium sp. WS
KEGG pathway thew01501
Organism: Thermodesulfomicrobium sp. WS (Prokaryotes > Bacteria > Thermodesulfobacteriota > Thermodesulfomicrobium)
Derived from the reference map by orthology, which does not show that the pathway is active here.
Class: Human Diseases > Drug resistance: antimicrobial

Interactions and regulation (reference wiring, genes placed by orthology):
- Key: -> activation, -| inhibition, => induced expression, =| repressed expression, --- binding, -+- dissociation, ..> indirect effect, -/- lost interaction, ... state change.
- beta-Lactam antibiotics -| TDMWS_18710 [mrcA]; TDMWS_00620 [mrdA]; TDMWS_09790 [ftsI]; the complex of TDMWS_02580 [acrB]/TDMWS_07560 [acrB] + acrA/TDMWS_02590 [acrA] + TDMWS_02010 [tolC]/TDMWS_07550 [oprM]

Genes:
- TDMWS_06920: glycosyl hydrolase [K01207; EC 3.2.1.52]
- TDMWS_02590: MexH family multidrug efflux RND transporter periplasmic adaptor subunit [K03585]
- acrA (TDMWS_07570): MexX family efflux pump subunit [K03585]
- TDMWS_02580: acriflavine resistance protein B [K18138]
- TDMWS_07560: multidrug efflux RND transporter permease subunit [K18138]
- TDMWS_07550: adeC/adeK/oprM family multidrug efflux complex outer membrane factor [K18139]
- TDMWS_02010: transporter [K12340]
- TDMWS_18710: penicillin-binding protein [K05366; EC 2.4.99.28, 3.4.16.4]
- TDMWS_00620: penicillin-binding protein [K05515; EC 3.4.16.4]
- TDMWS_09790: penicillin-binding protein [K03587; EC 3.4.16.4]
